Pathway: DNA replication - Aerococcus mictus
KEGG pathway amit03030
Organism: Aerococcus mictus (Prokaryotes > Bacteria > Bacilli > Aerococcus)
The steps and any description are KEGG's general ones. This genome's genes are matched to them by orthology.
Only part of this genome's gene assignments is listed here.
Class: Genetic Information Processing > Replication and repair

A complex network of interacting proteins and enzymes is required for DNA replication. Generally, DNA replication follows a multistep enzymatic pathway. At the DNA replication fork, a DNA helicase (DnaB or MCM complex) precedes the DNA synthetic machinery and unwinds the duplex parental DNA in cooperation with the SSB or RPA. On the leading strand, replication occurs continuously in a 5 to 3 direction, whereas on the lagging strand, DNA replication occurs discontinuously by synthesis and joining of short Okazaki fragments. In prokaryotes, the leading strand replication apparatus consists of a DNA polymerase (pol III core), a sliding clamp (beta), and a clamp loader (gamma delta complex). The DNA primase (DnaG) is needed to form RNA primers. Normally, during replication of the lagging-strand DNA template, an RNA primer is removed either by an RNase H or by the 5 to 3 exonuclease activity of DNA pol I, and the DNA ligase joins the Okazaki fragments. In eukaryotes, three DNA polymerases (alpha, delta, and epsilon) have been identified. DNA primase forms a permanent complex with DNA polymerase alpha. PCNA and RFC function as a clamp and a clamp loader. FEN 1 and RNase H1 remove the RNA from the Okazaki fragments and DNA ligase I joins the DNA.

Genes
- ligA (DBT49_0000480): NAD-dependent DNA ligase LigA [K01972; EC 6.5.1.2]
- dnaB (DBT49_0000165): replicative DNA helicase [K02314; EC 5.6.2.3]
- dnaG (DBT49_0004590): DNA primase [K02316; EC 2.7.7.101]
- polA (DBT49_0003090): DNA polymerase I [K02335; EC 2.7.7.7]
- DBT49_0003925: DNA polymerase III subunit alpha [K02337; EC 2.7.7.7]
- dnaN (DBT49_0000010): DNA polymerase III subunit beta [K02338; EC 2.7.7.7]
- holA (DBT49_0002650): DNA polymerase III subunit delta [K02340; EC 2.7.7.7]
- holB (DBT49_0008130): DNA polymerase III subunit delta' [K02341; EC 2.7.7.7]
- DBT49_0003740: 3'-5' exonuclease [K02342; EC 2.7.7.7]
- DBT49_0006045: 3'-5' exonuclease [K02342; EC 2.7.7.7]
- dnaX (DBT49_0008150): DNA polymerase III subunit gamma/tau [K02343; EC 2.7.7.7]
- ssb (DBT49_0000120): single-stranded DNA-binding protein [K03111]
- DBT49_0005595: ribonuclease HI family protein [K03469; EC 3.1.26.4]
- DBT49_0005085: ribonuclease HII [K03470; EC 3.1.26.4]
- DBT49_0004915: PolC-type DNA polymerase III [K03763; EC 2.7.7.7]
